FMN biosynthesis in Labilibaculum antarcticum

Class: Cofactor biosynthesis. Proteins placed by automatic annotation (unreviewed entries).

Sub-pathway: FMN from riboflavin (ATP route)
Step 1 of 1: riboflavin kinase (EC 2.7.1.26); FAD synthase (EC 2.7.7.2). Genes: ALGA_1346 (A0A1Y1CHH1)
  riboflavin + ATP = FMN + ADP + H(+) [RHEA:14357]
  FMN + ATP + H(+) = FAD + diphosphate [RHEA:17237]
